# 8 > 1 > 6 > 2 > 3

Organism: Solanum tuberosum
Source: MapMan bin assignment (Mercator4 v7, UniTato)

Genes assigned to this bin (1):
- Soltu.DM.02G028820

Identifier: 8.1.6.2.3
Parent bin: Secondary metabolism > terpenoid biosynthesis > carotenoid biosynthesis > xanthophylls
